EMBL GEMs Derxia gummosa DSM 723: genome-scale metabolic model of Derxia gummosa DSM 723
Built automatically with CarveMe from the RefSeq genome (Machado et al. 2018, PMID 30192979).

The model has 1805 reactions, 1279 metabolites and 938 genes. Metabolites by compartment: cytosol 891, periplasm 235, extracellular space 153.
The model file names no subsystems; reactions are grouped by the subsystem or pathway that their identifiers have in BiGG, VMH, KEGG or MetaCyc, so a group may be only a fragment of its pathway.

Subsystems (reactions, genes):
- Glycerophospholipid metabolism: 165, 18
- Transport, Inner Membrane: 156, 99
- Exchange and demand reactions: 154, 0
- Cofactor and Prosthetic Group Biosynthesis: 141, 132
- Cell Envelope Biosynthesis: 106, 45
- Nucleotide Salvage Pathway: 99, 67
- Alternate Carbon Metabolism: 92, 86
- Transport, Outer Membrane Porin: 90, 5
- Transport: 58, 62
- Membrane Lipid Metabolism: 55, 37
- Arginine and proline metabolism: 41, 29
- Inorganic Ion Transport and Metabolism: 38, 32
- Lipopolysaccharide Biosynthesis / Recycling: 35, 29
- Oxidative Phosphorylation: 32, 39
- Murein Recycling: 30, 20
- Transport, extracellular: 27, 11
- Purine and Pyrimidine Biosynthesis: 25, 24
- PHAs Metabolism: 24, 3
- Tyrosine, Tryptophan, and Phenylalanine Metabolism: 21, 30
- Transport, Outer Membrane: 19, 9
- Glycolysis / Gluconeogenesis: 19, 27
- Valine, leucine, and isoleucine metabolism: 18, 14
- Cysteine Metabolism: 14, 19
- Folate Metabolism: 14, 17
- Histidine metabolism: 14, 16
- Threonine and Lysine Metabolism: 13, 13
- Methionine Metabolism: 12, 14
- Pentose phosphate pathway: 12, 11
- Membrane Metabolism: 12, 3
- Murein Biosynthesis: 12, 8
- Pyruvate metabolism: 10, 13
- Citric Acid Cycle: 10, 14
- Alanine and Aspartate Metabolism: 10, 13
- Nitrogen metabolism: 9, 6
- Reactions with no subsystem: 9, 9
- Glycine and Serine Metabolism: 9, 11
- Aromatic Compounds Degradation, B Ketoadipate pathway: 8, 11
- Tyrosine metabolism: 7, 5
- Energy Metabolism: 7, 8
- Phosphate and sulfur: 7, 1
- Anaplerotic Reactions: 7, 8
- Lipids: 6, 3
- Vitamins and Cofactor Biosynthesis: 6, 4
- Lysine metabolism: 6, 4
- Amino acids and related molecules: 6, 2
- Glutamate metabolism: 6, 9
- Aromatic Compounds Degradation, Toluene Pathway: 5, 4
- Carbohydrates and related molecules: 5, 2
- Aromatic Compound degradation: 5, 2
- Valine, leucine and isoleucine degradation: 5, 5
- Central Metabolism: 5, 6
- Butanoate metabolism: 4, 4
- Sulfur metabolism: 4, 5
- Methylglyoxal Metabolism: 4, 6
- NAD Metabolism: 4, 4
- Aromatic Acid Breakdown: 3, 3
- Fatty Acid Degradation: 3, 3
- TCA cycle: 3, 3
- 4 hydroxyphenylacetate catabolism: 3, 1
- Nucleotides: 3, 3
- Pyrimidine metabolism: 3, 2
- Fatty acid activation: 3, 2
- Glycine, serine, alanine, and threonine metabolism: 3, 2
- Propanoate metabolism: 2, 4
- Purine synthesis: 2, 1
- Glycerolipid metabolism: 2, 3
- Glycine, serine and threonine metabolism: 2, 2
- Alternate Carbon and Nitrogen source, Amines and Polyamines Metabolism: 2, 2
- Other Amino Acid Metabolism: 2, 3
- Transport, ABC system: 2, 5
- Fatty Acid Metabolism: 2, 1
- Folate biosynthesis: 2, 1
- Riboflavin metabolism: 2, 3
- Nucleotides and nucleic acids: 2, 2
- Fructose and mannose metabolism: 2, 2
- Glyoxylate and dicarboxylate metabolism: 2, 5
- Glyoxylate Metabolism: 2, 2
- Calvin cycle/Pentose phosphate pathway: 2, 1
- Glutathione metabolism: 2, 3
- Biomass and maintenance functions: 2, 4
- Gluconeogenesis: 2, 2
- Respiration: 2, 2
- Benzoate degradation: 1, 2
- Urea cycle and metabolism of amino groups: 1, 1
- Aminosugars metabolism: 1, 0
- Carbohydrate Metabolism: 1, 1
- Coenzymes and prosthetic groups: 1, 0
- Purine metabolism (De novo): 1, 2
- Redox Metabolism: 1, 1
- Starch and sucrose metabolism: 1, 1
- Purine metabolism: 1, 1
- Fatty acid synthesis: 1, 0
- Methane metabolism: 1, 6
- Membrane bioenergetics: 1, 1
- Photosynthesis: 1, 0
- Galactose metabolism: 1, 0
- Laminarine Metabolism: 1, 1
- Polyprenyl Metabolism: 1, 1
- Inositol phosphate metabolism: 1, 0
- 1 2 Propanediol Catabolism: 1, 1
- Inositol Metabolism: 1, 1
- Other: 1, 0
- Amino Acid Metabolism: 1, 2
- Vitamin B6 metabolism: 1, 2
- Alternate Carbon source: 1, 0
- Carbon fixation: 1, 2
- Oxidoreduction of electron transfer metabolites: 1, 1
- SUCC transport: 1, 1
- Lipopolysaccharide biosynthesis: 1, 0
- Cofactor and Prosthetic Group Metabolism: 1, 5
- ATP-driven transport: 1, 5
- Tryptophan metabolism: 1, 4
- UREA CYCLE: 1, 7

Biomass reaction Biomass reaction: 0.000215957 10-Formyltetrahydrofolate + 0.497466 L-Alanine + 0.000215957 S-Adenosyl-L-methionine + 0.286451 L-Arginine + 0.233442 L-Asparagine + 0.233442 L-Aspartate + 52.4155 ATP + 0.00504062 Calcium + 0.00504062 Chloride + 0.000557809 Coenzyme A + 9.68419e-05 Co2+ + 0.129292 CTP + 0.000686609 Cu2+ + 0.0886878 L-Cysteine + 0.0253397 DATP + 0.0261638 DCTP + 0.0261638 DGTP + 0.0253397 DTTP + 0.000215957 Flavin adenine dinucleotide oxidized + 0.00650293 Fe2+ + 0.00756142 Fe3+ + 0.254849 L-Glutamine + 0.254849 L-Glutamate + 0.59329 Glycine + 0.208303 GTP + 47.0666 H2O + 0.0917461 L-Histidine + 0.281354 L-Isoleucine + 0.189029 Potassium + 0.436303 L-Leucine + 0.332324 L-Lysine + 0.148832 L-Methionine + 0.00840103 Magnesium + 0.000215957 5,10-Methylenetetrahydrofolate + 0.000669178 Mn2+ + 9.68419e-05 Menaquinol 8 + 0.00177318 Nicotinamide adenine dinucleotide + 0.000432883 Nicotinamide adenine dinucleotide phosphate + 0.179414 L-Phenylalanine + 0.214074 L-Proline + 0.000215957 Pyridoxal 5'-phosphate + 0.000215957 Riboflavin + 0.208977 L-Serine + 0.004201 Sulfate + 0.000215957 5,6,7,8-Tetrahydrofolate + 0.000215957 Thiamine diphosphate + 0.245675 L-Threonine + 0.0550478 L-Tryptophan + 0.133541 L-Tyrosine + 0.0968419 Undecaprenyl-diphospho-N-acetylmuramoyl-(N-acetylglucosamine)-L-ala-D-glu-meso-2,6-diaminopimeloyl-D-ala-D-ala + 0.139553 UTP + 0.409798 L-Valine + 0.000330231 Zinc => 52.2462 ADP + 52.2462 H+ + 52.242 Phosphate + 0.749462 Diphosphate